L-fucose degradation in Shigella dysenteriae Sd197

Class: Carbohydrate degradation. Proteins placed by automatic annotation (unreviewed entries).

Sub-pathway: L-lactaldehyde and glycerone phosphate from L-fucose
Step 2 of 3: L-fuculokinase (EC 2.7.1.51). Genes: fucK (SDY_3021, Q32CB5)
  L-fuculose + ATP = L-fuculose 1-phosphate + ADP + H(+) [RHEA:12376]
Step 3 of 3: L-fuculose-phosphate aldolase (EC 4.1.2.17). Genes: fucA (SDY_3017, Q32CB8)
  L-fuculose 1-phosphate = (S)-lactaldehyde + dihydroxyacetone phosphate [RHEA:12933]
